MapMan bin: Secondary metabolism > terpenoids > carotenoid biosynthesis > xanthophylls
Species: Chara braunii
Database: MapMan bin assignment (PLAZA 5.0)
Identifier: 9.1.6.2
Parent bin: Secondary metabolism > terpenoids > carotenoid biosynthesis
Child terms with annotated genes: Secondary metabolism > terpenoids > carotenoid biosynthesis > xanthophylls > carotenoid hydroxylase activities (3); Secondary metabolism > terpenoids > carotenoid biosynthesis > xanthophylls > violaxanthin de-epoxidase (VDE) (1); Secondary metabolism > terpenoids > carotenoid biosynthesis > xanthophylls > zeaxanthin epoxidase (ZEP) (1); Secondary metabolism > terpenoids > carotenoid biosynthesis > xanthophylls > neoxanthin biosynthesis cofactor (NXD1) (1)

Secondary metabolism > terpenoids > carotenoid biosynthesis > xanthophylls > carotenoid hydroxylase activities (3):
CBR_g21846, CBR_g4469, CBR_g41300

Secondary metabolism > terpenoids > carotenoid biosynthesis > xanthophylls > violaxanthin de-epoxidase (VDE) (1):
CBR_g38554

Secondary metabolism > terpenoids > carotenoid biosynthesis > xanthophylls > zeaxanthin epoxidase (ZEP) (1):
CBR_g2783

Secondary metabolism > terpenoids > carotenoid biosynthesis > xanthophylls > neoxanthin biosynthesis cofactor (NXD1) (1):
CBR_g3946
